# RNA biosynthesis > RNA polymerase II-dependent transcription > transcription initiation > TFIIh basal transcription factor complex > CAK kinase module > cyclin-dependent kinase component

Organism: Saccharum spontaneum
Source: MapMan bin assignment (PLAZA 5.0)

Genes assigned to this bin (5):
Sspon.07G0024110-2C, Sspon.07G0008640-1A, Sspon.07G0024110-1B, Sspon.07G0008640-3D, Sspon.07G0008640-2B

Identifier: 15.3.3.5.2.2
Parent bin: RNA biosynthesis > RNA polymerase II-dependent transcription > transcription initiation > TFIIh basal transcription factor complex > CAK kinase module
